Organism: Acer truncatum
Source: MapMan bin assignment (PLAZA 5.0)

Genes assigned to this bin (2):
- Atru.chr13.1816
- Atru.chr13.1806

MapMan bin: Cell cycle organisation > organellar DNA replication > RNA primer removal > plastidial RNA exonuclease
Identifier: 13.5.6.1
Parent bin: Cell cycle organisation > organellar DNA replication > RNA primer removal
